Glutathione biosynthesis in Targowskia paracuniculus

Class: Sulfur metabolism. Proteins placed by automatic annotation (unreviewed entries).

Sub-pathway: glutathione from L-cysteine and L-glutamate
Step 1 of 2: glutamate--cysteine ligase (EC 6.3.2.2); glutathione synthase (EC 6.3.2.3). Genes: gshAB (B0187_08715, A0A1T0AQI9)
  L-cysteine + L-glutamate + ATP = gamma-L-glutamyl-L-cysteine + ADP + phosphate + H(+) [RHEA:13285]
  gamma-L-glutamyl-L-cysteine + glycine + ATP = glutathione + ADP + phosphate + H(+) [RHEA:13557]
